Coenzyme A biosynthesis in Brevibacillus fortis

Class: Cofactor biosynthesis. Proteins placed by automatic annotation (unreviewed entries).

Sub-pathway: CoA from (R)-pantothenate
Step 1 of 5: pantothenate kinase (EC 2.7.1.33). Genes: coaA (C7R93_12550, A0A2P7V849), coaX (C7R93_01180, A0A2P7VN84)
  (R)-pantothenate + ATP = (R)-4'-phosphopantothenate + ADP + H(+) [RHEA:16373]
Step 3 of 5: phosphopantothenoylcysteine decarboxylase (EC 4.1.1.36); phosphopantothenate--cysteine ligase (CTP) (EC 6.3.2.5). Genes: coaBC (C7R93_10520, A0A2P7VBQ4)
  N-[(R)-4-phosphopantothenoyl]-L-cysteine + H(+) = (R)-4'-phosphopantetheine + CO2 [RHEA:16793]
  (R)-4'-phosphopantothenate + L-cysteine + CTP = N-[(R)-4-phosphopantothenoyl]-L-cysteine + CMP + diphosphate + H(+) [RHEA:19397]
Step 4 of 5: pantetheine-phosphate adenylyltransferase (EC 2.7.7.3). Genes: coaD (C7R93_11015, A0A2P7VBW0)
  (R)-4'-phosphopantetheine + ATP + H(+) = 3'-dephospho-CoA + diphosphate [RHEA:19801]
Step 5 of 5: dephospho-CoA kinase (EC 2.7.1.24). Genes: coaE (C7R93_27225, A0A2P7UJU6)
  3'-dephospho-CoA + ATP = ADP + CoA + H(+) [RHEA:18245]
